L4m_c (haecon-GEM): Vitamin B12 metabolism
Organism: Haemonchus contortus
3 reactions and 2 genes.

1. MAR08613
   2 aquacob(III)alamin + NADH => 2 cob(II)alamin + H+ + 2 H2O + NAD+  (cytosol)

2. ATP:cob(I)alamin Co-beta-adenosyltransferase, EC 2.5.1.17
   cob(II)alamin + NADH => cob(I)alamin + H+ + NAD+  (mitochondria)
   Genes: V3C99_001528 or V3C99_012774

3. ATP:cob(I)alamin Co-beta-adenosyltransferase, EC 2.5.1.17
   ATP + cob(I)alamin + H+ => cobamide-coenzyme + triphosphate  (mitochondria)
   Genes: V3C99_001528 or V3C99_012774